beta-Alanine metabolism - Paraburkholderia caffeinilytica
KEGG pathway pcaf00410
Organism: Paraburkholderia caffeinilytica (Prokaryotes > Bacteria > Betaproteobacteria > Paraburkholderia)
Projected from a reference pathway through KEGG orthologs, so not all of it need apply to this organism.
Class: Metabolism > Metabolism of other amino acids

[Pyrimidine degradation, uracil => beta-alanine, thymine => 3-aminoisobutanoate (module M00046, complete in this genome)]
(1) Uracil <=> 5,6-Dihydrouracil. 5,6-Dihydrouracil + NAD+ <=> Uracil + NADH + H+ (R00977, EC 1.3.1.1). Catalysed by dihydropyrimidine dehydrogenase (NAD+) subunit PreT: DSC91_004068; dihydropyrimidine dehydrogenase (NAD+) subunit PreA: DSC91_004067.
(2) 5,6-Dihydrouracil <=> 3-Ureidopropionate. 5,6-Dihydrouracil + H2O <=> 3-Ureidopropionate (R02269, EC 3.5.2.2). Catalysed by dihydropyrimidinase: DSC91_002520, DSC91_002671, DSC91_004065.
(3) 3-Ureidopropionate <=> beta-Alanine. 3-Ureidopropionate + H2O <=> beta-Alanine + CO2 + Ammonia (R00905, EC 3.5.1.6). Catalysed by beta-ureidopropionase / N-carbamoyl-L-amino-acid hydrolase: DSC91_004069, DSC91_007365.
(4) New starting compound: Thymine => (R)-5,6-Dihydrothymine. (R)-5,6-Dihydrothymine + NAD+ <=> Thymine + NADH + H+ (R11026, EC 1.3.1.1). Catalysed by dihydropyrimidine dehydrogenase (NAD+) subunit PreT: DSC91_004068; dihydropyrimidine dehydrogenase (NAD+) subunit PreA: DSC91_004067.
(5) (R)-5,6-Dihydrothymine => (R)-3-Ureidoisobutyrate. (R)-5,6-Dihydrothymine + H2O <=> (R)-3-Ureidoisobutyrate (R03055, EC 3.5.2.2). Catalysed by dihydropyrimidinase: DSC91_002520, DSC91_002671, DSC91_004065.
(6) (R)-3-Ureidoisobutyrate => (R)-3-Amino-2-methylpropanoate. (R)-3-Ureidoisobutyrate + H2O <=> (R)-3-Amino-2-methylpropanoate + CO2 + Ammonia (R04666, EC 3.5.1.6). Catalysed by beta-ureidopropionase / N-carbamoyl-L-amino-acid hydrolase: DSC91_004069, DSC91_007365.

[Further reactions]
  Propanoyl-CoA <=> Propenoyl-CoA. Electron-transferring flavoprotein + Propanoyl-CoA <=> Reduced electron-transferring flavoprotein + Propenoyl-CoA (R04432, EC 1.3.8.1). Catalysed by butyryl-CoA dehydrogenase: DSC91_005623.
  Propenoyl-CoA <=> 3-Hydroxypropionyl-CoA. 3-Hydroxypropionyl-CoA <=> Propenoyl-CoA + H2O (R03045, EC 4.2.1.17). Catalysed by enoyl-CoA hydratase: DSC91_004905; 3-hydroxyacyl-CoA dehydrogenase / enoyl-CoA hydratase / 3-hydroxybutyryl-CoA epimerase: DSC91_007227.
  3-Oxopropanoate => Acetyl-CoA. 3-Oxopropanoate + CoA + NAD+ <=> Acetyl-CoA + CO2 + NADH + H+ (R00705, EC 1.2.1.18, 1.2.1.27). Catalysed by malonate-semialdehyde dehydrogenase (acetylating) / methylmalonate-semialdehyde dehydrogenase: DSC91_001194, DSC91_001871, DSC91_005315.
  3-Oxopropanoate => Acetyl-CoA. 3-Oxopropanoate + CoA + NADP+ <=> Acetyl-CoA + CO2 + NADPH + H+ (R00706, EC 1.2.1.18). Catalysed by malonate-semialdehyde dehydrogenase (acetylating) / methylmalonate-semialdehyde dehydrogenase: DSC91_001194, DSC91_001871, DSC91_005315.
  3-Oxopropanoate <=> beta-Alanine. L-Alanine + 3-Oxopropanoate <=> Pyruvate + beta-Alanine (R00907, EC 2.6.1.18). Catalysed by beta-alanine--pyruvate transaminase: DSC91_000573.
  beta-Alanine <=> 3-Oxopropanoate. beta-Alanine + 2-Oxoglutarate <=> 3-Oxopropanoate + L-Glutamate (R00908, EC 2.6.1.19). Catalysed by 4-aminobutyrate aminotransferase: DSC91_000822.
  beta-Alanine => Pantothenate. ATP + (R)-Pantoate + beta-Alanine <=> AMP + Diphosphate + Pantothenate (R02473, EC 6.3.2.1). Catalysed by pantoate--beta-alanine ligase: DSC91_006154.
  L-Aspartate => beta-Alanine. L-Aspartate <=> beta-Alanine + CO2 (R00489, EC 4.1.1.11). Catalysed by aspartate 1-decarboxylase: DSC91_006153.
  3-Aminopropanal => beta-Alanine. 3-Aminopropanal + NAD+ + H2O <=> beta-Alanine + NADH + H+ (R00904, EC 1.2.1.3). Catalysed by aldehyde dehydrogenase (NAD+): DSC91_000274, DSC91_001042, DSC91_002261, DSC91_003327.
  4-Aminobutyraldehyde => 4-Aminobutanoate. 4-Aminobutyraldehyde + NAD+ + H2O <=> 4-Aminobutanoate + NADH + H+ (R02549, EC 1.2.1.3). Catalysed by aldehyde dehydrogenase (NAD+): DSC91_000274, DSC91_001042, DSC91_002261, DSC91_003327.
  1,3-Diaminopropane => 3-Aminopropanal. 1,3-Diaminopropane + Oxygen + H2O <=> 3-Aminopropanal + Ammonia + Hydrogen peroxide (R03139, EC 1.4.3.21). Catalysed by primary-amine oxidase: DSC91_007712.

[Modules complete in this genome]
  Pyrimidine degradation, uracil => beta-alanine, thymine => 3-aminoisobutanoate (M00046)
